A KEGG organism pathway
Organism: Brucella vulpis (Prokaryotes > Bacteria > Alphaproteobacteria > Brucella)
Genes are placed on KEGG's reference pathway by orthology. The organism may not use every step.

[Reaction sequence 1]
1) L-Aspartate => 4-Phospho-L-aspartate. ATP + L-Aspartate <=> ADP + 4-Phospho-L-aspartate (R00480, EC 2.7.2.4). Catalysed by aspartate kinase: BF3285c1_0998.
2) 4-Phospho-L-aspartate => L-Aspartate 4-semialdehyde. L-Aspartate 4-semialdehyde + Orthophosphate + NADP+ <=> 4-Phospho-L-aspartate + NADPH + H+ (R02291, EC 1.2.1.11). Catalysed by aspartate-semialdehyde dehydrogenase: asd (BF3285c2_0411).
3) L-Aspartate 4-semialdehyde => (2S,4S)-4-Hydroxy-2,3,4,5-tetrahydrodipicolinate. L-Aspartate 4-semialdehyde + Pyruvate <=> (2S,4S)-4-Hydroxy-2,3,4,5-tetrahydrodipicolinate + H2O (R10147, EC 4.3.3.7). Catalysed by 4-hydroxy-tetrahydrodipicolinate synthase: BF3285c1_1446.
4) (2S,4S)-4-Hydroxy-2,3,4,5-tetrahydrodipicolinate => 2,3,4,5-Tetrahydrodipicolinate. 2,3,4,5-Tetrahydrodipicolinate + NAD+ + H2O <=> (2S,4S)-4-Hydroxy-2,3,4,5-tetrahydrodipicolinate + NADH + H+ (R04198, EC 1.17.1.8). Catalysed by 4-hydroxy-tetrahydrodipicolinate reductase: dapB (BF3285c2_0581). Alternatively: 2,3,4,5-Tetrahydrodipicolinate + NADP+ + H2O <=> (2S,4S)-4-Hydroxy-2,3,4,5-tetrahydrodipicolinate + NADPH + H+ (R04199, EC 1.17.1.8). Catalysed by 4-hydroxy-tetrahydrodipicolinate reductase: dapB.
5) 2,3,4,5-Tetrahydrodipicolinate => N-Succinyl-2-L-amino-6-oxoheptanedioate. Succinyl-CoA + 2,3,4,5-Tetrahydrodipicolinate + H2O <=> CoA + N-Succinyl-2-L-amino-6-oxoheptanedioate (R04365, EC 2.3.1.117). Catalysed by 2,3,4,5-tetrahydropyridine-2,6-dicarboxylate N-succinyltransferase: dapD (BF3285c2_0558).
6) N-Succinyl-2-L-amino-6-oxoheptanedioate <=> N-Succinyl-LL-2,6-diaminoheptanedioate. N-Succinyl-LL-2,6-diaminoheptanedioate + 2-Oxoglutarate <=> N-Succinyl-2-L-amino-6-oxoheptanedioate + L-Glutamate (R04475, EC 2.6.1.17). Catalysed by acetylornithine/N-succinyldiaminopimelate aminotransferase: BF3285c1_0378.
7) N-Succinyl-LL-2,6-diaminoheptanedioate => LL-2,6-Diaminoheptanedioate. N-Succinyl-LL-2,6-diaminoheptanedioate + H2O <=> Succinate + LL-2,6-Diaminoheptanedioate (R02734, EC 3.5.1.18). Catalysed by succinyl-diaminopimelate desuccinylase: BF3285c2_0561.
8) LL-2,6-Diaminoheptanedioate <=> meso-2,6-Diaminoheptanedioate (R02735, EC 5.1.1.7). Catalysed by diaminopimelate epimerase: dapF (BF3285c1_0619).
9) meso-2,6-Diaminoheptanedioate => L-Lysine. meso-2,6-Diaminoheptanedioate <=> L-Lysine + CO2 (R00451, EC 4.1.1.20). Catalysed by diaminopimelate decarboxylase: BF3285c1_0671.

[Further reactions]
- meso-2,6-Diaminoheptanedioate => UDP-N-acetylmuramoyl-L-alanyl-gamma-D-glutamyl-meso-2,6-diaminopimelate. ATP + UDP-N-acetylmuramoyl-L-alanyl-D-glutamate + meso-2,6-Diaminoheptanedioate <=> ADP + Orthophosphate + UDP-N-acetylmuramoyl-L-alanyl-gamma-D-glutamyl-meso-2,6-diaminopimelate (R02788, EC 6.3.2.13). Catalysed by UDP-N-acetylmuramoyl-L-alanyl-D-glutamate--2,6-diaminopimelate ligase: murE (BF3285c1_0033).
- UDP-N-acetylmuramoyl-L-alanyl-gamma-D-glutamyl-meso-2,6-diaminopimelate => UDP-N-acetylmuramoyl-L-alanyl-D-glutamyl-6-carboxy-L-lysyl-D-alanyl-D-alanine. ATP + UDP-N-acetylmuramoyl-L-alanyl-gamma-D-glutamyl-meso-2,6-diaminopimelate + D-Alanyl-D-alanine <=> ADP + Orthophosphate + UDP-N-acetylmuramoyl-L-alanyl-D-glutamyl-6-carboxy-L-lysyl-D-alanyl-D-alanine (R04617, EC 6.3.2.10). Catalysed by UDP-N-acetylmuramoyl-tripeptide--D-alanyl-D-alanine ligase: BF3285c1_0032.
- L-Homoserine <=> L-Aspartate 4-semialdehyde. L-Homoserine + NAD+ <=> L-Aspartate 4-semialdehyde + NADH + H+ (R01773, EC 1.1.1.3). Catalysed by homoserine dehydrogenase: hom (BF3285c1_2084).
- L-Homoserine <=> L-Aspartate 4-semialdehyde. L-Homoserine + NADP+ <=> L-Aspartate 4-semialdehyde + NADPH + H+ (R01775, EC 1.1.1.3). Catalysed by homoserine dehydrogenase: hom.

This pathway is Lysine biosynthesis - Brucella vulpis.
KEGG pathway bvl00300
Class: Metabolism > Amino acid metabolism

[Modules complete in this genome]
- Lysine biosynthesis, succinyl-DAP pathway, aspartate => lysine (M00016)
